A KEGG organism pathway
Organism: Rhododendron vialii (Eukaryotes > Plants > Eudicots > Heath family)
Projected from a reference pathway through KEGG orthologs, so not all of it need apply to this organism.

Genes:
* 131307736: probable 26S proteasome non-ATPase regulatory subunit 3 [K03033]
* 131326811: probable 26S proteasome non-ATPase regulatory subunit 3 isoform X1 [K03033]
* 131303446: uncharacterized protein LOC131303446 [K06693]
* 131303243: 26S proteasome non-ATPase regulatory subunit 12 homolog A-like [K03035]
* 131310651: 26S proteasome non-ATPase regulatory subunit 11 homolog [K03036]
* 131312240: 26S proteasome non-ATPase regulatory subunit 11 homolog [K03036]
* 131336431: 26S proteasome non-ATPase regulatory subunit 6 homolog [K03037]
* 131300172: 26S proteasome non-ATPase regulatory subunit 7 homolog A [K03038]
* 131308062: 26S proteasome non-ATPase regulatory subunit 13 homolog B [K03039]
* 131333802: 26S proteasome non-ATPase regulatory subunit 13 homolog A [K03039]
* 131331180: 26S proteasome non-ATPase regulatory subunit 14 homolog [K03030]
* 131332451: 26S proteasome non-ATPase regulatory subunit 14 homolog [K03030]
* 131333168: 26S proteasome non-ATPase regulatory subunit 8 homolog A [K03031]
* 131298122: protein DELETION OF SUV3 SUPPRESSOR 1(I)-like [K10881]
* 131311768: protein DELETION OF SUV3 SUPPRESSOR 1(I)-like [K10881]
* 131298359: 26S proteasome non-ATPase regulatory subunit 4 homolog [K03029]
* 131328822: 26S proteasome non-ATPase regulatory subunit 2 homolog A [K03028]
* 131318071: 26S proteasome non-ATPase regulatory subunit 1 homolog A-like isoform X1 [K03032]
* 131322154: 26S proteasome regulatory subunit RPN13 isoform X1 [K06691]
* 131335559: 26S proteasome regulatory subunit 7A [K03061]
* 131335561: 26S proteasome regulatory subunit 7 homolog A isoform X1 [K03061]
* 131313402: 26S proteasome regulatory subunit 4 homolog A-like [K03062]
* 131320598: 26S proteasome regulatory subunit 4 homolog B [K03062]
* 131315868: 26S proteasome regulatory subunit 8 homolog A-like [K03066]
* 131332213: 26S proteasome regulatory subunit 8 homolog A [K03066]
* 131325176: 26S proteasome regulatory subunit 10B homolog A-like isoform X1 [K03064]
* 131332475: 26S proteasome regulatory subunit S10B homolog B [K03064]
* 131327277: 26S proteasome regulatory subunit 6A homolog [K03065]
* 131313203: 26S proteasome regulatory subunit 6B homolog [K03063]
* 131321885: proteasome activator subunit 4 isoform X1 [K06699]
* 131320016: proteasome subunit alpha type-6 [K02730; EC 3.4.25.1]
* 131310891: proteasome subunit alpha type-2-A [K02726; EC 3.4.25.1]
* 131322371: proteasome subunit alpha type-4 [K02728; EC 3.4.25.1]
* 131325230: proteasome subunit alpha type-4-like [K02728; EC 3.4.25.1]
* 131298358: proteasome subunit alpha type-7-like isoform X1 [K02731; EC 3.4.25.1]
* 131302570: proteasome subunit alpha type-7 [K02731; EC 3.4.25.1]
* 131311382: proteasome subunit alpha type-5-like [K02729; EC 3.4.25.1]
* 131311530: proteasome subunit alpha type-5 [K02729; EC 3.4.25.1]
* 131335542: proteasome subunit alpha type-5 [K02729; EC 3.4.25.1]
* 131331007: proteasome subunit alpha type-1-B-like [K02725; EC 3.4.25.1]
* 131334548: proteasome subunit alpha type-1-A-like [K02725; EC 3.4.25.1]
* 131302977: proteasome subunit alpha type-3 [K02727; EC 3.4.25.1]
* 131304546: proteasome subunit beta type-6-like [K02738; EC 3.4.25.1]
* 131320941: proteasome subunit beta type-6-like [K02738; EC 3.4.25.1]
* 131328364: proteasome subunit beta type-6-like [K02738; EC 3.4.25.1]
* 131331335: proteasome subunit beta type-6 isoform X1 [K02738; EC 3.4.25.1]
* 131311246: proteasome subunit beta type-7-B [K02739; EC 3.4.25.1]
* 131333581: proteasome subunit beta type-7-A [K02739; EC 3.4.25.1]
* 131307301: proteasome subunit beta type-3-A-like [K02735; EC 3.4.25.1]
* 131329114: proteasome subunit beta type-3-A [K02735; EC 3.4.25.1]
* 131324269: proteasome subunit beta type-2-B-like [K02734; EC 3.4.25.1]
* 131310073: proteasome subunit beta type-5-B-like [K02737; EC 3.4.25.1]
* 131311237: proteasome subunit beta type-5-B-like [K02737; EC 3.4.25.1]
* 131323052: proteasome subunit beta type-1-like [K02732; EC 3.4.25.1]
* 131333358: proteasome subunit beta type-1 [K02732; EC 3.4.25.1]
* 131314854: proteasome subunit beta type-4-like [K02736; EC 3.4.25.1]
* 131316390: proteasome subunit beta type-4-like [K02736; EC 3.4.25.1]
* 131327017: probable proteasome inhibitor isoform X1 [K06700]
* 131304604: cyclin-B1-2-like [K11599]

Name of this pathway: Proteasome - Rhododendron vialii
KEGG pathway rvl03050
Class: Genetic Information Processing > Folding, sorting and degradation
